Gluconeogenesis in Mixta gaviniae

Class: Carbohydrate biosynthesis. Proteins placed by automatic annotation (unreviewed entries).

Member: pyruvate, water dikinase (EC 2.7.9.2). Genes: C2E15_09755 (A0A2L0IFF8)
  pyruvate + ATP + H2O = phosphoenolpyruvate + AMP + phosphate + 2 H(+) [RHEA:11364]
Member: glucose-6-phosphate isomerase (EC 5.3.1.9). Genes: pgi (C2E15_19800, A0A1X1DEF8)
  alpha-D-glucose 6-phosphate = beta-D-fructose 6-phosphate [RHEA:11816]
Member: triose-phosphate isomerase (EC 5.3.1.1). Genes: tpiA (C2E15_20680, A0A2L0IKX2)
  D-glyceraldehyde 3-phosphate = dihydroxyacetone phosphate [RHEA:18585]
Member: phosphoenolpyruvate carboxykinase (ATP) (EC 4.1.1.49). Genes: pckA (C2E15_01760, A0A2L0IBR5)
  oxaloacetate + ATP = phosphoenolpyruvate + ADP + CO2 [RHEA:18617]
